28087.13 (emmamglass/ProbioticsAndWomensHealth): Biosynthesis of 12-, 14- and 16-membered macrolides
Organism: Legionella sainthelensi
3 reactions and 2 genes.
The model file names no subsystems; reactions are grouped by the subsystem or pathway that their identifiers have in BiGG, VMH, KEGG or MetaCyc, so a group may be only a fragment of its pathway.

1. Propanoyl-Coa:(2S)-Methylmalonyl-Coa Malonyltransferase (Cyclizing), EC 2.3.1.94
   Propionyl-CoA + 6 Methylmalonyl-CoA + 6 NADPH + 12 H+ -> 6-Deoxyerythronolide B + H2O + 6 NADP + 7 CoA + 6 CO2  (cytosol)
   Genes: ag:AAG13917

2. R06458
   5 L-methylmalonyl-CoA + 5 NADPH + 11 H+ + Malonyl-CoA -> 10-Deoxymethynolide + 2 H2O + 5 NADP + 6 CoA + 6 CO2  (cytosol)
   Genes: ag:AAC69329

3. R06459
   5 NADPH + 12 H+ + Malonyl-CoA + 6 L-methylmalonyl-CoA -> Narbonolide + 2 H2O + 5 NADP + 7 CoA + 7 CO2  (cytosol)
   Genes: ag:AAC69329